Methylglyoxal degradation in Chromobacterium paludis

Class: Secondary metabolite metabolism. Proteins placed by automatic annotation (unreviewed entries).

Sub-pathway: (R)-lactate from methylglyoxal
Step 1 of 2: lactoylglutathione lyase (EC 4.4.1.5). Genes: gloA (FYK34_03490, A0A5C1DD74)
  (R)-S-lactoylglutathione = methylglyoxal + glutathione [RHEA:19069]
Step 2 of 2: hydroxyacylglutathione hydrolase (EC 3.1.2.6). Genes: gloB (FYK34_01710, A0A5C1DCH9)
  an S-(2-hydroxyacyl)glutathione + H2O = a 2-hydroxy carboxylate + glutathione + H(+) [RHEA:21864]
